Xylose degradation

Organism: Arachis ipaensis
Source: Plant Reactome R-AIP-1119451

Inferred computationally, by protein orthology, from the curated rice pathway; names of forms and residue numbers follow that pathway's proteins.

Part of: Carbohydrate metabolism

Steps in order:

Reaction 1: Xylose isomerase
Equation: D-xylose => D-xylulose
Location: cytosol
Catalysed by: Homologues of xylose isomerase (LOC_OS07G47290), xylose isomerase activity (EC 5.3.1.5)
Where:
  D-xylose = aldehydo-D-xylose
  Homologues of xylose isomerase (LOC_OS07G47290) = any of Araip.6W03Z, Araip.QC8DH, Araip.80XWA
Followed by: step 2

Reaction 2: Xylulokinase
Equation: ATP + D-xylulose => ADP + D-xylulose 5-phosphate + H+
Location: cytosol
Catalysed by: Araip.YE9C6, D-xylulokinase activity (EC 2.7.1.17)

Members (4): Araip.6W03Z, Araip.80XWA, Araip.QC8DH, Araip.YE9C6